# ATP-dependent chromatin remodeling - Lagenorhynchus albirostris (white-beaked dolphin)
KEGG pathway lalb03082
Organism: Lagenorhynchus albirostris (white-beaked dolphin) (Eukaryotes > Animals > Mammals > Artiodactyla)
Genes are placed on KEGG's reference pathway by orthology. The organism may not use every step.
Class: Genetic Information Processing > Chromosome

## Genes
* POLE3 (132523418): DNA polymerase epsilon subunit 3 [K02326; EC 2.7.7.7]
* 132518517: RuvB-like protein 1 [K04499; EC 5.6.2.4]
* RUVBL1 (132526727): RuvB-like protein 1 [K04499; EC 5.6.2.4]
* UCHL5 (132507551): ubiquitin carboxyl-terminal hydrolase L5 [K05610; EC 3.4.19.12]
* ACTB (132505602): actin beta/gamma 1 [K05692]
* ACTG1 (132511548): actin beta/gamma 1 [K05692]
* HDAC1 (132514996): histone deacetylase 1/2 [K06067; EC 3.5.1.98]
* 132518018: histone deacetylase 1/2 [K06067; EC 3.5.1.98]
* HDAC2 (132530607): histone deacetylase 1/2 [K06067; EC 3.5.1.98]
* TRRAP (132506405): transformation/transcription domain-associated protein [K08874]
* YY1 (132526825): transcription factor YY [K09201]
* RBBP4 (132514987): histone-binding protein RBBP4 [K10752]
* 132514421: histone H2A type 2-C [K11251]
* 132514426: histone H2A type 2-A-like [K11251]
* 132519190: histone H2A.Z isoform X1 [K11251]
* 132529116: histone H2A.J [K11251]
* KAT5 (132525630): histone acetyltransferase HTATIP [K11304; EC 2.3.1.48]
* EP400 (132532106): E1A-binding protein p400 [K11320; EC 5.6.2.-]
* EPC2 (132522390): enhancer of polycomb-like protein [K11322]
* EPC1 (132527270): enhancer of polycomb-like protein [K11322]
* DMAP1 (132514844): DNA methyltransferase 1-associated protein 1 [K11324]
* RUVBL2 (132509596): RuvB-like protein 2 [K11338; EC 5.6.2.3]
* MORF4L1 (132524764): mortality factor 4-like protein 1 [K11339]
* ACTL6A (132521011): actin-like protein 6A [K11340]
* YEATS4 (132529119): YEATS domain-containing protein 4 [K11341]
* MORF4L2 (132513405): mortality factor 4-like protein 2 [K11342]
* MRGBP (132504944): MRG-binding protein [K11343]
* MEAF6 (132514940): chromatin modification-related protein EAF6 [K11344]
* MBD2 (132503873): methyl-CpG-binding domain protein 2 [K11590]
* SMARCA4 (132517616): SWI/SNF-related matrix-associated actin-dependent regulator of chromatin subfamily A member 2/4 [K11647; EC 5.6.2.-]
* SMARCA2 (132523614): SWI/SNF-related matrix-associated actin-dependent regulator of chromatin subfamily A member 2/4 [K11647; EC 5.6.2.-]
* SMARCB1 (132504193): (RefSeq) SWI/SNF-related matrix-associated actin-dependent regulator of chromatin subfamily B member 1 isoform X1 [K11648]
* SMARCC1 (132527062): SWI/SNF-related matrix-associated actin-dependent regulator of chromatin subfamily C [K11649]
* SMARCC2 (132529424): SWI/SNF-related matrix-associated actin-dependent regulator of chromatin subfamily C [K11649]
* SMARCD2 (132510651): SWI/SNF-related matrix-associated actin-dependent regulator of chromatin subfamily D [K11650]
* 132516447: SWI/SNF-related matrix-associated actin-dependent regulator of chromatin subfamily D [K11650]
* 132519384: SWI/SNF-related matrix-associated actin-dependent regulator of chromatin subfamily D [K11650]
* SMARCD3 (132524448): SWI/SNF-related matrix-associated actin-dependent regulator of chromatin subfamily D [K11650]
* SMARCD1 (132529582): SWI/SNF-related matrix-associated actin-dependent regulator of chromatin subfamily D [K11650]
* SMARCE1 (132510957): SWI/SNF-related matrix-associated actin-dependent regulator of chromatin subfamily E member 1 [K11651]
* ACTL6B (132505373): actin-like protein 6B [K11652]
* ARID1A (132515071): AT-rich interactive domain-containing protein 1 [K11653]
* ARID1B (132530864): AT-rich interactive domain-containing protein 1 [K11653]
* SMARCA5 (132519690): SWI/SNF-related matrix-associated actin-dependent regulator of chromatin subfamily A member 5 [K11654; EC 5.6.2.-]
* BAZ1A (132517093): bromodomain adjacent to zinc finger domain protein 1A [K11655]
* CHRAC1 (132508239): chromatin accessibility complex protein 1 [K11656]
* RSF1 (132526189): remodeling and spacing factor 1 [K11657]
* BAZ1B (132506523): bromodomain adjacent to zinc finger domain protein 1B [K11658]
* RBBP7 (132513453): histone-binding protein RBBP7 [K11659]
* MTA1 (132517237): metastasis-associated protein MTA [K11660]
* MTA2 (132525732): metastasis-associated protein MTA [K11660]
* MTA3 (132531789): metastasis-associated protein MTA [K11660]
* SRCAP (132505354): helicase SRCAP/SWR1 [K11661; EC 5.6.2.-]
* ACTR6 (132528673): actin-related protein 6 [K11662]
* ZNHIT1 (132504661): zinc finger HIT domain-containing protein 1 [K11663]
* INO80 (132519602): chromatin-remodeling ATPase INO80 [K11665; EC 5.6.2.-]
* INO80C (132532160): INO80 complex subunit C [K11667]
* INO80D (132522144): INO80 complex subunit D [K11668]
* NFRKB (132526438): nuclear factor related to kappa-B-binding protein [K11671]
* ACTR5 (132506425): actin-related protein 5 [K11672]
* ACTR8 (132526914): actin-related protein 8 [K11673]
* MCRS1 (132529599): microspherule protein 1 [K11674]
* SMARCA1 (132513693): SWI/SNF-related matrix-associated actin-dependent regulator of chromatin subfamily A member 1 [K11727; EC 5.6.2.-]
* PBRM1 (132526924): protein polybromo-1 [K11757]
* ARID2 (132529660): AT-rich interactive domain-containing protein 2 [K11765]
* DPF2 (132525648): zinc finger protein ubi-d4 [K13196]
* BAZ2A (132529402): bromodomain adjacent to zinc finger domain protein 2A [K15224]
* SS18 (132503887): protein SSXT [K15623]
* SS18L1 (132506208): protein SSXT [K15623]
* BRD9 (132518781): bromodomain-containing protein 9 [K22184]
* PHF10 (132530352): BRG1-associated factor 45A [K22197]
* DPF1 (132509445): zinc finger protein neuro-d4/cer-d4 [K22198]
* DPF3 (132527741): zinc finger protein neuro-d4/cer-d4 [K22198]
* GATAD2B (132513625): transcriptional repressor p66 [K23194]
* GATAD2A (132517514): transcriptional repressor p66 [K23194]
* PHF6 (132512941): PHD finger protein 6 [K23310]
* BCL7A (132504292): B-cell CLL/lymphoma 7 protein [K25605]
* BCL7B (132505347): B-cell CLL/lymphoma 7 protein [K25605]
* BCL7C (132505369): B-cell CLL/lymphoma 7 protein [K25605]
* BICRA (132510460): BRD4-interacting chromatin-remodeling complex-associated protein [K25612]
* 132528589: cat eye syndrome critical region protein 2 [K25830]
* 132530790: cyclin-dependent kinase 2-associated protein 1 [K26454]
* CDK2AP1 (132532138): cyclin-dependent kinase 2-associated protein 1 [K26454]
